MapMan bin: Cell cycle organisation > mitosis and meiosis > meiotic recombination > meiotic initiation > chromosome axis protein (ASY3)
Species: Trifolium pratense
Database: MapMan bin assignment (PLAZA 5.0)
Identifier: 13.3.5.1.5
Parent bin: Cell cycle organisation > mitosis and meiosis > meiotic recombination > meiotic initiation

Genes assigned to this bin (1):
- TPR.G3083
